Menaquinone biosynthesis in Scandinavium goeteborgense

Class: Quinol/quinone metabolism. Proteins placed by automatic annotation (unreviewed entries).

Sub-pathway: menaquinol from 1,4-dihydroxy-2-naphthoate
Step 1 of 2: 1,4-dihydroxy-2-naphthoate polyprenyltransferase (EC 2.5.1.74). Genes: menA (EC847_1278, A0A4R6DT58)
  an all-trans-polyprenyl diphosphate + 1,4-dihydroxy-2-naphthoate + H(+) = a 2-demethylmenaquinol + CO2 + diphosphate [RHEA:26478]
Step 2 of 2: demethylmenaquinone methyltransferase (EC 2.1.1.163); 2-methoxy-6-polyprenyl-1,4-benzoquinol methylase (EC 2.1.1.201). Genes: ubiE (EC847_12139, A0A4R6DY82)
  a 2-demethylmenaquinol + S-adenosyl-L-methionine = a menaquinol + S-adenosyl-L-homocysteine + H(+) [RHEA:42640]
  a 2-methoxy-6-(all-trans-polyprenyl)benzene-1,4-diol + S-adenosyl-L-methionine = a 5-methoxy-2-methyl-3-(all-trans-polyprenyl)benzene-1,4-diol + S-adenosyl-L-homocysteine + H(+) [RHEA:28286]

Not placed at a step:
Member: o-succinylbenzoate synthase (EC 4.2.1.113). Genes: menC (EC847_102148, A0A4R6EMY2)
  (1R,6R)-6-hydroxy-2-succinyl-cyclohexa-2,4-diene-1-carboxylate = 2-succinylbenzoate + H2O [RHEA:10196]
Member: isochorismate synthase (EC 5.4.4.2). Genes: menF (EC847_102152, A0A4R6EPB5)
  chorismate = isochorismate [RHEA:18985]
Member: 2-succinyl-5-enolpyruvyl-6-hydroxy-3-cyclohexene-1-carboxylic-acid synthase (EC 2.2.1.9). Genes: menD (EC847_102151, A0A4R6EMZ9)
  isochorismate + 2-oxoglutarate + H(+) = 5-enolpyruvoyl-6-hydroxy-2-succinyl-cyclohex-3-ene-1-carboxylate + CO2 [RHEA:25593]
Member: 2-succinyl-6-hydroxy-2,4-cyclohexadiene-1-carboxylate synthase (EC 4.2.99.20). Genes: menH (EC847_102150, A0A4V3BPV6)
  5-enolpyruvoyl-6-hydroxy-2-succinyl-cyclohex-3-ene-1-carboxylate = (1R,6R)-6-hydroxy-2-succinyl-cyclohexa-2,4-diene-1-carboxylate + pyruvate [RHEA:25597]
Member: 1,4-dihydroxy-2-naphthoyl-CoA hydrolase (EC 3.1.2.28). Genes: menI (EC847_103342, A0A4R6EMA9)
  1,4-dihydroxy-2-naphthoyl-CoA + H2O = 1,4-dihydroxy-2-naphthoate + CoA + H(+) [RHEA:26309]
Member: 1,4-dihydroxy-2-naphthoyl-CoA synthase (EC 4.1.3.36). Genes: menB (EC847_102149, A0A4R6EN17)
  2-succinylbenzoyl-CoA + H(+) = 1,4-dihydroxy-2-naphthoyl-CoA + H2O [RHEA:26562]
